Organism: Vibrio marinisediminis. Proteins placed by automatic annotation (unreviewed entries).

Member: apolipoprotein N-acyltransferase (EC 2.3.1.269). Genes: lnt (H2O73_13685, A0A7W2FSF4)
  N-terminal S-1,2-diacyl-sn-glyceryl-L-cysteinyl-[lipoprotein] + a glycerophospholipid = N-acyl-S-1,2-diacyl-sn-glyceryl-L-cysteinyl-[lipoprotein] + a 2-acyl-sn-glycero-3-phospholipid + H(+) [RHEA:48228]

Pathway: lipoprotein biosynthesis (N-acyl transfer) (protein modification) in Vibrio marinisediminis.
